A KEGG organism pathway
Organism: Kushneria marisflavi (Prokaryotes > Bacteria > other Gammaproteobacteria > Kushneria)
The steps and any description are KEGG's general ones. This genome's genes are matched to them by orthology.

## Reaction sequence 1
(1) UDP => dUDP. dUDP + Thioredoxin disulfide + H2O <=> Thioredoxin + UDP (R02018, EC 1.17.4.1). Catalysed by ribonucleoside-diphosphate reductase alpha chain: B9H00_05110; ribonucleoside-diphosphate reductase beta chain: B9H00_05115.
(2) dUDP <=> dUTP. ATP + dUDP <=> ADP + dUTP (R02331, EC 2.7.4.6). Catalysed by nucleoside-diphosphate kinase: B9H00_04840.
(3) dUTP => dUMP. dUTP + H2O <=> dUMP + Diphosphate (R02100, EC 3.6.1.23). Catalysed by dUTP diphosphatase: B9H00_12315.
(4) dUMP => dTMP. dUMP + 5,10-Methylenetetrahydrofolate <=> Dihydrofolate + dTMP (R02101, EC 2.1.1.45). Catalysed by thymidylate synthase: B9H00_13745.
(5) dTMP => dTDP. ATP + dTMP <=> ADP + dTDP (R02094, EC 2.7.4.9). Catalysed by dTMP kinase: B9H00_00960.
(6) dTDP <=> dTTP. ATP + dTDP <=> ADP + dTTP (R02093, EC 2.7.4.6). Catalysed by nucleoside-diphosphate kinase: B9H00_04840.

## Reaction sequence 2
(1) UMP <=> UDP. ATP + UMP <=> ADP + UDP (R00158, EC 2.7.4.22). Catalysed by uridylate kinase: B9H00_12455.
(2) UDP <=> UTP. ATP + UDP <=> ADP + UTP (R00156, EC 2.7.4.6). Catalysed by nucleoside-diphosphate kinase: B9H00_04840.
(3) UTP => CTP. ATP + UTP + Ammonia <=> ADP + Orthophosphate + CTP (R00571, EC 6.3.4.2). Catalysed by CTP synthase: pyrG (B9H00_03885). Alternatively: ATP + UTP + L-Glutamine + H2O <=> ADP + Orthophosphate + CTP + L-Glutamate (R00573, EC 6.3.4.2). Catalysed by CTP synthase: pyrG.
(4) CTP <=> CDP. ATP + CDP <=> ADP + CTP (R00570, EC 2.7.4.6). Catalysed by nucleoside-diphosphate kinase: B9H00_04840.

## Reaction sequence 3
(1) ADP => dADP. dADP + Thioredoxin disulfide + H2O <=> Thioredoxin + ADP (R02017, EC 1.17.4.1). Catalysed by ribonucleoside-diphosphate reductase alpha chain: B9H00_05110; ribonucleoside-diphosphate reductase beta chain: B9H00_05115.
(2) dADP => dATP. ATP + dADP <=> ADP + dATP (R01137, EC 2.7.4.6). Catalysed by nucleoside-diphosphate kinase: B9H00_04840.
(3) New starting compound: GDP => dGDP. dGDP + Thioredoxin disulfide + H2O <=> GDP + Thioredoxin (R02019, EC 1.17.4.1). Catalysed by ribonucleoside-diphosphate reductase alpha chain: B9H00_05110; ribonucleoside-diphosphate reductase beta chain: B9H00_05115.
(4) dGDP => dGTP. ATP + dGDP <=> ADP + dGTP (R01857, EC 2.7.4.6). Catalysed by nucleoside-diphosphate kinase: B9H00_04840.
(5) New starting compound: CDP => dCDP. dCDP + Thioredoxin disulfide + H2O <=> Thioredoxin + CDP (R02024, EC 1.17.4.1). Catalysed by ribonucleoside-diphosphate reductase alpha chain: B9H00_05110; ribonucleoside-diphosphate reductase beta chain: B9H00_05115.
(6) dCDP <=> dCTP. ATP + dCDP <=> ADP + dCTP (R02326, EC 2.7.4.6). Catalysed by nucleoside-diphosphate kinase: B9H00_04840.
(7) New starting compound: UDP => dUDP. Reaction R02018 (B9H00_05110, B9H00_05115), as in step 1 of reaction sequence 1.
(8) dUDP <=> dUTP. Reaction R02331 (B9H00_04840), as in step 2 of reaction sequence 1.

## Reaction sequence 4
(1) L-Glutamine => Carbamoyl phosphate. 2 ATP + L-Glutamine + HCO3- + H2O <=> 2 ADP + Orthophosphate + L-Glutamate + Carbamoyl phosphate (R00575, EC 6.3.5.5). Catalysed by carbamoyl-phosphate synthase large subunit: carB (B9H00_11180), B9H00_02995; carbamoyl-phosphate synthase small subunit: B9H00_11175.
(2) Carbamoyl phosphate => N-Carbamoyl-L-aspartate. Carbamoyl phosphate + L-Aspartate <=> Orthophosphate + N-Carbamoyl-L-aspartate (R01397, EC 2.1.3.2). Catalysed by aspartate carbamoyltransferase catalytic subunit: B9H00_07935.
(3) N-Carbamoyl-L-aspartate <=> (S)-Dihydroorotate. (S)-Dihydroorotate + H2O <=> N-Carbamoyl-L-aspartate (R01993, EC 3.5.2.3). Catalysed by dihydroorotase: B9H00_00260.
(4) (S)-Dihydroorotate <=> Orotate. (S)-Dihydroorotate + Quinone <=> Orotate + Hydroquinone (R01868, EC 1.3.5.2). Catalysed by dihydroorotate dehydrogenase: B9H00_14410.
(5) Orotate + 5-Phospho-alpha-D-ribose 1-diphosphate <=> Orotidine 5'-phosphate. Orotidine 5'-phosphate + Diphosphate <=> Orotate + 5-Phospho-alpha-D-ribose 1-diphosphate (R01870, EC 2.4.2.10). Catalysed by orotate phosphoribosyltransferase: B9H00_08825.
(6) Orotidine 5'-phosphate => UMP. Orotidine 5'-phosphate <=> UMP + CO2 (R00965, EC 4.1.1.23). Catalysed by orotidine-5'-phosphate decarboxylase: B9H00_04335.

## Further reactions
* Uracil => UMP. UMP + Diphosphate <=> Uracil + 5-Phospho-alpha-D-ribose 1-diphosphate (R00966, EC 2.4.2.9). Catalysed by uracil phosphoribosyltransferase: B9H00_16055.
* UMP => Uridine. UMP + H2O <=> Uridine + Orthophosphate (R00963, EC 3.1.3.5). Catalysed by 5'-nucleotidase: B9H00_09815; 5'/3'-nucleotidase: B9H00_13400.
* UMP => Uracil. UMP + H2O <=> Uracil + D-Ribose 5-phosphate (R12955, EC 3.2.2.10). Catalysed by pyrimidine/purine-5'-nucleotide nucleosidase: B9H00_16605.
* dUMP => dUDP. ATP + dUMP <=> ADP + dUDP (R02098, EC 2.7.4.9). Catalysed by dTMP kinase: B9H00_00960.
* dUMP => Deoxyuridine. dUMP + H2O <=> Deoxyuridine + Orthophosphate (R02102, EC 3.1.3.5). Catalysed by 5'-nucleotidase: B9H00_09815; 5'/3'-nucleotidase: B9H00_13400.
* dTMP => Thymidine. dTMP + H2O <=> Thymidine + Orthophosphate (R01569, EC 3.1.3.5). Catalysed by 5'-nucleotidase: B9H00_09815; 5'/3'-nucleotidase: B9H00_13400.
* dTMP => Thymine. dTMP + H2O <=> Thymine + 2-Deoxy-D-ribose 1-phosphate (R12956, EC 3.2.2.10). Catalysed by pyrimidine/purine-5'-nucleotide nucleosidase: B9H00_16605.
* dTTP => dTMP. dTTP + H2O <=> dTMP + Diphosphate (R11323, EC 3.6.1.9, 3.6.1.-). Catalysed by nucleoside triphosphate diphosphatase: B9H00_00790; nucleoside triphosphate pyrophosphatase: B9H00_15235.
* UTP => UMP. UTP + H2O <=> UMP + Diphosphate (R00662, EC 3.6.1.9, 3.6.1.-). Catalysed by nucleoside triphosphate diphosphatase: B9H00_00790; nucleoside triphosphate pyrophosphatase: B9H00_15235.
* CTP => CMP. CTP + H2O <=> CMP + Diphosphate (R00515, EC 3.6.1.9, 3.6.1.-). Catalysed by nucleoside triphosphate diphosphatase: B9H00_00790; nucleoside triphosphate pyrophosphatase: B9H00_15235.
* CMP => Cytosine. CMP + H2O <=> Cytosine + D-Ribose 5-phosphate (R00510, EC 3.2.2.10). Catalysed by pyrimidine/purine-5'-nucleotide nucleosidase: B9H00_16605.
* CMP => Cytidine. CMP + H2O <=> Cytidine + Orthophosphate (R00511, EC 3.1.3.5). Catalysed by 5'-nucleotidase: B9H00_09815; 5'/3'-nucleotidase: B9H00_13400.
* CMP <=> CDP. ATP + CMP <=> ADP + CDP (R00512, EC 2.7.4.25). Catalysed by CMP/dCMP kinase: B9H00_15595.
* dCMP => Deoxycytidine. dCMP + H2O <=> Deoxycytidine + Orthophosphate (R01664, EC 3.1.3.5). Catalysed by 5'-nucleotidase: B9H00_09815; 5'/3'-nucleotidase: B9H00_13400.
* dCMP <=> dCDP. ATP + dCMP <=> ADP + dCDP (R01665, EC 2.7.4.25). Catalysed by CMP/dCMP kinase: B9H00_15595.
* 2'-Deoxy-5-hydroxymethylcytidine-5'-diphosphate => 2'-Deoxy-5-hydroxymethylcytidine-5'-triphosphate. 2'-Deoxy-5-hydroxymethylcytidine-5'-diphosphate + ATP <=> 2'-Deoxy-5-hydroxymethylcytidine-5'-triphosphate + ADP (R00139, EC 2.7.4.6). Catalysed by nucleoside-diphosphate kinase: B9H00_04840.
* Deoxycytidine => Deoxyuridine. Deoxycytidine + H2O <=> Deoxyuridine + Ammonia (R02485, EC 3.5.4.5). Catalysed by cytidine deaminase: B9H00_09840.
* dCTP => dUTP. dCTP + H2O <=> dUTP + Ammonia (R02325, EC 3.5.4.13). Catalysed by dCTP deaminase: B9H00_04105.
* Cytidine => Uridine. Cytidine + H2O <=> Uridine + Ammonia (R01878, EC 3.5.4.5). Catalysed by cytidine deaminase: B9H00_09840.
* 3'-UMP => Uridine. 3'-UMP + H2O <=> Uridine + Orthophosphate (R01877, EC 3.1.3.6). Catalysed by 5'/3'-nucleotidase: B9H00_13400.
* 3'-CMP => Cytidine. 3'-CMP + H2O <=> Cytidine + Orthophosphate (R02370, EC 3.1.3.6). Catalysed by 5'/3'-nucleotidase: B9H00_13400.

The pathway described above: Pyrimidine metabolism - Kushneria marisflavi
KEGG pathway kma00240
Class: Metabolism > Nucleotide metabolism

## Modules complete in this genome
* Pyrimidine ribonucleotide biosynthesis, UMP => UDP/UTP,CDP/CTP (M00052)
* Deoxyribonucleotide biosynthesis, ADP/GDP/CDP/UDP => dATP/dGTP/dCTP/dUTP (M00053)
* Pyrimidine deoxyribonucleotide biosynthesis, UDP => dTTP (M00938)
